Ribosome biogenesis in eukaryotes - Dokdonella koreensis
KEGG pathway dko03008
Organism: Dokdonella koreensis (Prokaryotes > Bacteria > other Gammaproteobacteria > Dokdonella)
The steps and any description are KEGG's general ones. This genome's genes are matched to them by orthology.
Class: Genetic Information Processing > Translation

Ribosomes are the cellular factories responsible for making proteins. In eukaryotes, ribosome biogenesis involves the production and correct assembly of four rRNAs and about 80 ribosomal proteins. It requires hundreds of factors not present in the mature particle. In the absence of these proteins, ribosome biogenesis is stalled and cell growth is terminated even under optimal growth conditions. The primary pre-rRNA transcript is assembled into the 90S pre-ribosome, which contains both 40S and 60S assembly factors. Within this complex, the pre-rRNA is cleaved. pre-60S ribosomes are subjected to several sequential processing steps in the nucleoplasm involving numerous assembly intermediates before it is exported to the cytoplasm and matured into the 60S ribosomal subunit. The pre-40S ribosome is matured to the small ribosomal subunit in the cytoplasm by cleavage.

## Genes
  I596_496: Ribonuclease III [K03685; EC 3.1.26.3]
  I596_3532: Oligoribonuclease [K13288; EC 3.1.-.-]
